EMBL GEMs Paenibacillus harenae DSM 16969: Glyoxylate Metabolism
Organism: Paenibacillus harenae DSM 16969
3 reactions and 3 genes.
The model file names no subsystems; reactions are grouped by the subsystem or pathway that their identifiers have in BiGG, VMH, KEGG or MetaCyc, so a group may be only a fragment of its pathway.

reaction | equation | compartment | EC | gene rule | PMID
GLYCK: Glycerate kinase | ATP + (R)-Glycerate → 3-Phospho-D-glycerate + ADP + H+ | cytosol | 2.7.1.31 | WP_028611092.1 | -
GLYCLTDx: Glycolate dehydrogenase (NAD) | Glyoxylate + H+ + NADH → Glycolate + NAD+ | cytosol | 1.1.1.79 | WP_028610777.1 or WP_028612145.1 | -
GLYCLTDy: Glycolate dehydrogenase (NADP) | Glyoxylate + H+ + NADPH → Glycolate + NADP+ | cytosol | 1.1.1.79 | WP_028610777.1 | -